414765.3 (emmamglass/ProbioticsAndWomensHealth): Glyoxylate and dicarboxylate metabolism
Organism: Vibrio cidicii
10 reactions and 20 genes.
The model file names no subsystems; reactions are grouped by the subsystem or pathway that their identifiers have in BiGG, VMH, KEGG or MetaCyc, so a group may be only a fragment of its pathway.
Gene identifiers with a prefix, such as vpf:M634_02330, appear to be sequence matches in KEGG and can belong to other species.

1. 2-Keto-4-Hydroxyglutaric Aldolase (rxn18964_c), EC 4.1.3.16, 4.1.3.42
   4-Hydroxy-2-oxoglutarate <-> Pyruvate + Glyoxalate  (cytosol)
   Genes: vpf:M634_02330 or vaf:D1115_22245 or vaf:D1115_15495

2. Glyoxylate Reductase (Nadp+) (rxn32871_c), EC 1.1.1.26, 1.1.1.79
   Glycolate + NADP <-> NADPH + Glyoxalate + H+  (cytosol)
   Genes: slr:L21SP2_0520

3. ICL (rxn38159_c), EC 4.1.3.1
   D-threo-Isocitric acid <-> Succinate + Glyoxalate  (cytosol)
   Genes: vvu:VV1_0449

4. Glycolate dehydrogenase (NAD) (rxn34300_c), EC 1.1.1.26, 1.1.1.29, 1.1.99.14
   NAD + Glycolate <-> NADH + Glyoxalate + H+  (cytosol)
   Genes: vvu:VV1_1462

5. Phosphoglycolate Phosphatase, Glyoxysomal (rxn35247_c), EC 3.1.3.18
   2-Phosphoglycolate + H2O -> Phosphate + Glycolate  (cytosol)
   Genes: vvl:VV93_v1c27870 or bme:BMEII0327 or bih:BIP78_0416

6. (S)-2-Hydroxy-Acid Oxidase (rxn34231_c), EC 1.1.3.15
   O2 + Glycolate -> H2O2 + Glyoxalate  (cytosol)
   Genes: ftc:DA46_2022 or afl:Aflv_2029

7. Formyltetrahydrofolate Hydrolase (rxn32194_c), EC 3.5.1.10
   H2O + 10-Formyltetrahydrofolate <-> Formate + H+ + Tetrahydrofolate  (cytosol)
   Genes: vvu:VV1_0143

8. Nad+ Oxidoreductase (rxn33328_c), EC 1.17.1.9, 1.2.1.2
   NAD + Formate -> NADH + CO2  (cytosol)
   Genes: tbh:Tbon_13510 or atu:Atu1548

9. Aminomethyltransferase (rxn19763_c), EC 1.4.4.2, 1.8.1.4, 2.1.2.10
   Glycine + NAD + Tetrahydrofolate <-> NADH + CO2 + NH3 + 5-10-Methylenetetrahydrofolate  (cytosol)
   Genes: mmas:MYMAC_006077 or van:VAA_00742 or vvu:VV2_0187 or vvm:VVMO6_03690 or vvm:VVMO6_03685

10. (R)-3-Hydroxybutanoyl-CoA:NADP+ oxidoreductase (rxn01453_c), EC 1.1.1.36
   (R)-3-Hydroxybutanoyl-CoA + NADP <-> NADPH + H+ + Acetoacetyl-CoA  (cytosol)
   Genes: vcy:IX92_19700